# Secondary metabolism > phenolics > flavonoid biosynthesis > flavonol glycosides

Organism: Solanum lycopersicum
Source: MapMan bin assignment (MapMan store resource 539)

Secondary metabolism > phenolics > flavonoid biosynthesis > flavonol glycosides > flavonol 3-O-glycosyltransferase (4):
LOC101256719 LOC101257511 LOC101258702 twi1

Secondary metabolism > phenolics > flavonoid biosynthesis > flavonol glycosides > flavonol-3-O-rhamnosyltransferase (2):
- LOC101260093 (anthocyanidin 3-O-glucosyltransferase)
- Solyc07g006720

Secondary metabolism > phenolics > flavonoid biosynthesis > flavonol glycosides > flavonol-3-O-glycoside rhamnosyltransferase (1):
Solyc03g114710

Identifier: 9.2.2.7
Parent bin: Secondary metabolism > phenolics > flavonoid biosynthesis
Child terms with annotated genes: Secondary metabolism > phenolics > flavonoid biosynthesis > flavonol glycosides > flavonol 3-O-glycosyltransferase (4); Secondary metabolism > phenolics > flavonoid biosynthesis > flavonol glycosides > flavonol-3-O-rhamnosyltransferase (2); Secondary metabolism > phenolics > flavonoid biosynthesis > flavonol glycosides > flavonol-3-O-glycoside rhamnosyltransferase (1)
